A KEGG organism pathway
Organism: Shewanella xiamenensis (Prokaryotes > Bacteria > other Gammaproteobacteria > Shewanella)
Derived from the reference map by orthology, which does not show that the pathway is active here.

Genes:
- fliE (MKD32_06705): flagellar hook-basal body complex protein FliE [K02408]
- fliF (MKD32_06710): flagellar M-ring protein FliF [K02409]
- fliG (MKD32_06715): flagellar motor switch protein FliG [K02410]
- fliH (MKD32_06720): flagellar assembly protein FliH [K02411]
- fliI (MKD32_06725): flagellar protein export ATPase FliI [K02412; EC 7.4.2.8]
- fliJ (MKD32_06730): flagellar export protein FliJ [K02413]
- MKD32_06735: flagellar hook-length control protein FliK [K02414]
- fliL (MKD32_00670): flagellar basal body-associated protein FliL [K02415]
- fliL (MKD32_06740): flagellar basal body-associated protein FliL [K02415]
- fliM (MKD32_06745): flagellar motor switch protein FliM [K02416]
- fliN (MKD32_06750): flagellar motor switch protein FliN [K02417]
- fliO (MKD32_06755): flagellar biosynthetic protein FliO [K02418]
- fliP (MKD32_06760): flagellar type III secretion system pore protein FliP [K02419]
- fliQ (MKD32_06765): flagellar biosynthesis protein FliQ [K02420]
- fliR (MKD32_06770): flagellar type III secretion system protein FliR [K02421]
- flhA (MKD32_06780): flagellar biosynthesis protein FlhA [K02400]
- flhB (MKD32_06775): flagellar biosynthesis protein FlhB [K02401]
- flgA (MKD32_06590): flagellar basal body P-ring formation protein FlgA [K02386]
- flgB (MKD32_06605): flagellar basal body rod protein FlgB [K02387]
- flgC (MKD32_06610): flagellar basal body rod protein FlgC [K02388]
- flgD (MKD32_06615): flagellar hook assembly protein FlgD [K02389]
- flgE (MKD32_06620): flagellar hook protein FlgE [K02390]
- flgF (MKD32_06625): flagellar basal-body rod protein FlgF [K02391]
- flgG (MKD32_06630): flagellar basal-body rod protein FlgG [K02392]
- flgH (MKD32_06635): flagellar basal body L-ring protein FlgH [K02393]
- MKD32_06640: flagellar basal body P-ring protein FlgI [K02394]
- flgJ (MKD32_06645): flagellar assembly peptidoglycan hydrolase FlgJ [K02395]
- flgK (MKD32_06650): flagellar hook-associated protein FlgK [K02396]
- flgL (MKD32_06655): flagellar hook-associated protein FlgL [K02397]
- MKD32_06575: LPP20 family lipoprotein [K09860]
- motX (MKD32_03665): flagellar protein MotX [K21217]
- motY (MKD32_08525): flagellar protein MotY [K21218]
- MKD32_06660: flagellin FliC [K02406]
- MKD32_06665: flagellin FliC [K02406]
- fliD (MKD32_06675): flagellar filament capping protein FliD [K02407]
- fliS (MKD32_06685): flagellar export chaperone FliS [K02422]
- pomA (MKD32_14140): flagellar motor protein PomA [K02556]
- MKD32_14135: flagellar motor protein MotB [K02557]
- flgM (MKD32_06585): flagellar biosynthesis anti-sigma factor FlgM [K02398]
- MKD32_06580: flagellar protein FlgN [K02399]
- rpoD (MKD32_15125): RNA polymerase sigma factor RpoD [K03086]
- MKD32_06690: sigma-54 dependent transcriptional regulator [K10941]
- MKD32_03530: RNA polymerase factor sigma-54 [K03092]
- MKD32_06700: sigma-54 dependent transcriptional regulator [K10943]
- MKD32_06795: RNA polymerase sigma factor FliA [K02405]

Name of this pathway: Flagellar assembly - Shewanella xiamenensis
KEGG pathway sxm02040
Class: Cellular Processes > Cell motility
